Pyridoxine 5'-phosphate biosynthesis in Liberibacter crescens BT-1

Class: Cofactor biosynthesis. Proteins placed by automatic annotation (unreviewed entries).

Sub-pathway: pyridoxine 5'-phosphate from D-erythrose 4-phosphate
Step 4 of 5: 4-hydroxythreonine-4-phosphate dehydrogenase (EC 1.1.1.262). Genes: pdxA (B488_02390, L0ETE9)
  4-(phosphooxy)-L-threonine + NAD(+) = 3-amino-2-oxopropyl phosphate + CO2 + NADH [RHEA:32275]
Step 5 of 5: pyridoxine 5'-phosphate synthase (EC 2.6.99.2). Genes: pdxJ (B488_01370, L0ETH9)
  3-amino-2-oxopropyl phosphate + 1-deoxy-D-xylulose 5-phosphate = pyridoxine 5'-phosphate + phosphate + 2 H2O + H(+) [RHEA:15265]
